# Alanine, aspartate and glutamate metabolism - Desulfurococcus amylolyticus 1221n
KEGG pathway dka00250
Organism: Desulfurococcus amylolyticus 1221n (Prokaryotes > Archaea > Thermoproteota > Desulfurococcus)
Projected from a reference pathway through KEGG orthologs, so not all of it need apply to this organism.
Class: Metabolism > Amino acid metabolism

Reactions
4-Aminobutanoate <=> Succinate semialdehyde. 4-Aminobutanoate + 2-Oxoglutarate <=> Succinate semialdehyde + L-Glutamate (R01648, EC 2.6.1.19). Catalysed by 4-aminobutyrate aminotransferase: DKAM_0124, DKAM_1380.
L-Glutamate <=> Ammonia + 2-Oxoglutarate. L-Glutamate + NAD+ + H2O <=> 2-Oxoglutarate + Ammonia + NADH + H+ (R00243, EC 1.4.1.3). Catalysed by glutamate dehydrogenase (NAD(P)+): DKAM_1451.
L-Glutamate <=> Ammonia + 2-Oxoglutarate. L-Glutamate + NADP+ + H2O <=> 2-Oxoglutarate + Ammonia + NADPH + H+ (R00248, EC 1.4.1.13, 1.4.1.3). Catalysed by glutamate dehydrogenase (NAD(P)+): DKAM_1451; glutamate synthase (NADPH) small chain: DKAM_0100, DKAM_1015.
L-Glutamine + 2-Oxoglutarate => L-Glutamate. 2 L-Glutamate + NADP+ <=> L-Glutamine + 2-Oxoglutarate + NADPH + H+ (R00114, EC 1.4.1.13). Catalysed by glutamate synthase (NADPH) small chain: DKAM_0100, DKAM_1015.
L-Glutamine => Ammonia + L-Glutamate. L-Glutamine + H2O <=> L-Glutamate + Ammonia (R00256, EC 3.5.1.2). Catalysed by phosphoribosylformylglycinamidine synthase subunit PurQ / glutaminase: DKAM_0521.
L-Glutamine => D-Glucosamine 6-phosphate. L-Glutamine + D-Fructose 6-phosphate <=> L-Glutamate + D-Glucosamine 6-phosphate (R00768, EC 2.6.1.16). Catalysed by glutamine---fructose-6-phosphate transaminase (isomerizing): DKAM_1398, DKAM_1458.
L-Glutamine => 5-Phosphoribosylamine. 5-Phosphoribosylamine + Diphosphate + L-Glutamate <=> L-Glutamine + 5-Phospho-alpha-D-ribose 1-diphosphate + H2O (R01072, EC 2.4.2.14). Catalysed by amidophosphoribosyltransferase: DKAM_0523, DKAM_0524.
L-Aspartate <=> Oxaloacetate. L-Aspartate + 2-Oxoglutarate <=> Oxaloacetate + L-Glutamate (R00355, EC 2.6.1.1). Catalysed by aspartate aminotransferase: DKAM_0468.
L-Asparagine => L-Aspartate. L-Asparagine + H2O <=> L-Aspartate + Ammonia (R00485, EC 3.5.1.1). Catalysed by L-asparaginase / beta-aspartyl-peptidase: DKAM_0544.
L-Aspartate => N6-(1,2-Dicarboxyethyl)-AMP. GTP + IMP + L-Aspartate <=> GDP + Orthophosphate + N6-(1,2-Dicarboxyethyl)-AMP (R01135, EC 6.3.4.4). Catalysed by adenylosuccinate synthase: DKAM_0518.
N6-(1,2-Dicarboxyethyl)-AMP => Fumarate. N6-(1,2-Dicarboxyethyl)-AMP <=> Fumarate + AMP (R01083, EC 4.3.2.2). Catalysed by adenylosuccinate lyase: DKAM_0530.
L-Aspartate => N-Carbamoyl-L-aspartate. Carbamoyl phosphate + L-Aspartate <=> Orthophosphate + N-Carbamoyl-L-aspartate (R01397, EC 2.1.3.2). Catalysed by aspartate carbamoyltransferase catalytic subunit: DKAM_0742.
